Organism: Daucus carota
Source: MapMan bin assignment (PLAZA 5.0)

Genes assigned to this bin (1):
- DCAR_032493

MapMan bin: Lipid metabolism > fatty acid biosynthesis > acetyl-CoA carboxylation > polymeric acetyl-CoA carboxylase complex > carboxyltransferase subunit beta
Identifier: 5.1.3.2.2
Parent bin: Lipid metabolism > fatty acid biosynthesis > acetyl-CoA carboxylation > polymeric acetyl-CoA carboxylase complex
